Lipid IV(A) biosynthesis in Flagellimonas flava

Class: Glycolipid biosynthesis. Proteins placed by automatic annotation (unreviewed entries).

Sub-pathway: lipid IV(A) from (3R)-3-hydroxytetradecanoyl-[acyl-carrier-protein] and UDP-N-acetyl-alpha-D-glucosamine
Step 2 of 6: UDP-3-O-acyl-N-acetylglucosamine deacetylase (EC 3.5.1.108); 3-hydroxyacyl-[acyl-carrier-protein] dehydratase (EC 4.2.1.59). Genes: lpxC (SAMN04488116_0969, A0A1M5IWH3)
  a UDP-3-O-[(3R)-3-hydroxyacyl]-N-acetyl-alpha-D-glucosamine + H2O = a UDP-3-O-[(3R)-3-hydroxyacyl]-alpha-D-glucosamine + acetate [RHEA:67816]
  a (3R)-hydroxyacyl-[ACP] = a (2E)-enoyl-[ACP] + H2O [RHEA:13097]
Step 6 of 6: tetraacyldisaccharide 4'-kinase (EC 2.7.1.130). Genes: lpxK (SAMN04488116_3142, A0A1M5PC09)
  a lipid A disaccharide + ATP = a lipid IVA + ADP + H(+) [RHEA:67840]
